Organism: Corynebacterium diphtheriae NCTC 13129. Proteins placed by automatic annotation (unreviewed entries).

Sub-pathway: iminoaspartate from L-aspartate (oxidase route)
Step 1 of 1: L-aspartate oxidase (EC 1.4.3.16). Genes: nadB (DIP2258, Q6NEL4)
  L-aspartate + O2 = iminosuccinate + H2O2 [RHEA:25876]

Sub-pathway: nicotinate D-ribonucleotide from nicotinate
Step 1 of 1: nicotinate phosphoribosyltransferase (EC 6.3.4.21). Genes: DIP1858 (Q6NFM9)
  5-phospho-alpha-D-ribose 1-diphosphate + nicotinate + ATP + H2O = nicotinate beta-D-ribonucleotide + ADP + phosphate + diphosphate [RHEA:36163]

Sub-pathway: nicotinate D-ribonucleotide from quinolinate
Step 1 of 1: nicotinate-nucleotide diphosphorylase (carboxylating) (EC 2.4.2.19). Genes: nadC (DIP2259, Q6NEL3)
  nicotinate beta-D-ribonucleotide + CO2 + diphosphate = quinolinate + 5-phospho-alpha-D-ribose 1-diphosphate + 2 H(+) [RHEA:12733]

Sub-pathway: deamido-NAD(+) from nicotinate D-ribonucleotide
Step 1 of 1: nicotinate-nucleotide adenylyltransferase (EC 2.7.7.18). Genes: nadD (DIP1775, Q6NFW1)
  nicotinate beta-D-ribonucleotide + ATP + H(+) = deamido-NAD(+) + diphosphate [RHEA:22860]

Sub-pathway: NAD(+) from deamido-NAD(+) (ammonia route)
Step 1 of 1: NAD(+) synthase (EC 6.3.1.5). Genes: nadE (DIP1873, Q6NFL4)
  deamido-NAD(+) + NH4(+) + ATP = AMP + diphosphate + NAD(+) + H(+) [RHEA:21188]

Not placed at a step:
Other members. Genes: nadA (DIP2257, Q6NEL5)

Pathway: NAD(+) biosynthesis (cofactor biosynthesis) in Corynebacterium diphtheriae NCTC 13129.
